Carbohydrate-active enzymes of one genome, by CAZy family (locus or protein name [GenBank protein]).
Glycoside Hydrolases (GH) in 8 proteins; GlycosylTransferases (GT) in 20 proteins; Carbohydrate Esterases (CE) in 1 proteins; Carbohydrate-Binding Modules (CBM) in 1 proteins

GH3
  SHALO_1379 [AOO65155.1]
GH17
  SHALO_2052 [AOO65823.1]
GH17+GT2
  SHALO_2142 [AOO65904.1]
GH23
  SHALO_0883 [AOO64664.1]
GH23+CBM50+CBM50
  SHALO_0865 [AOO64646.1]
GH102
  SHALO_2763 [AOO66521.1]
GHnc
  SHALO_2608 [AOO66367.1]
  SHALO_0116 [AOO63914.1]
GT2
  SHALO_0921 [AOO64702.1]
  SHALO_0386 [AOO64183.1]
  SHALO_2711 [AOO66469.1]
  SHALO_2218 [AOO65979.1]
GT4
  SHALO_2917 [AOO66669.1]
  SHALO_2243 [AOO66004.1]
  SHALO_2241 [AOO66002.1]
GT9
  SHALO_2244 [AOO66005.1]
GT19
  SHALO_0242 [AOO64039.1]
GT20
  SHALO_1871 [AOO65642.1]
GT28
  SHALO_2070 [AOO65841.1]
GT30
  SHALO_2036 [AOO65807.1]
GT51
  SHALO_2046 [AOO65817.1]
GT66
  SHALO_2210 [AOO65971.1]
GT119
  SHALO_0842 [AOO64623.1]
  SHALO_2069 [AOO65840.1]
GT121
  SHALO_2242 [AOO66003.1]
GTnc
  SHALO_2245 [AOO66006.1]
  SHALO_2910 [AOO66662.1]
CE11
  SHALO_0289 [AOO64086.1]

Together, these records describe Sulfurospirillum halorespirans DSM 13726 DSM 13726; PCE-M2.